L-arabinose degradation via L-ribulose in Aestuariibaculum marinum

Class: Carbohydrate degradation. Proteins placed by automatic annotation (unreviewed entries).

Sub-pathway: D-xylulose 5-phosphate from L-arabinose (bacterial route)
Step 1 of 3: L-arabinose isomerase (EC 5.3.1.4). Genes: araA (ICJ85_07185, A0A8J6PX87)
  beta-L-arabinopyranose = L-ribulose [RHEA:14821]
Step 2 of 3: ribulokinase (EC 2.7.1.16). Genes: araB (ICJ85_07170, A0A8J6UB32)
  D-ribulose + ATP = D-ribulose 5-phosphate + ADP + H(+) [RHEA:17601]
  L-ribulose + ATP = L-ribulose 5-phosphate + ADP + H(+) [RHEA:22072]
